XMP biosynthesis via de novo pathway in Streptococcus cuniculi

Class: Purine metabolism. Proteins placed by automatic annotation (unreviewed entries).

Sub-pathway: XMP from IMP
Step 1 of 1: IMP dehydrogenase (EC 1.1.1.205). Genes: guaB (BU202_07145, A0A1Q8E6M0)
  IMP + NAD(+) + H2O = XMP + NADH + H(+) [RHEA:11708]
